One subsystem of AGORA2 Enterococcus gallinarum ERR2221324, a genome-scale metabolic model of Enterococcus gallinarum ERR2221324, version 2.01: 14 reactions and 17 genes.

1. aspartate kinase, irreversible
   L-aspartate + ATP -> 4-Phospho-L-aspartate + ADP  (cytosol)
   Genes: ERR2221324.contigs.RAST.CDS.148

2. aspartate-semialdehyde dehydrogenase, EC 1.2.1.11
   L-Aspartate 4-semialdehyde + NADP+ + phosphate <-> 4-Phospho-L-aspartate + H+ + NADPH  (cytosol)
   Genes: ERR2221324.contigs.RAST.CDS.658

3. Choline sulfate sulfohydrolase, EC 3.1.6.6
   Choline sulfate + H2O -> Choline + H+ + sulfate  (cytosol)
   Genes: ERR2221324.contigs.RAST.CDS.3050

4. glycine cleavage complex, EC 2.1.2.10
   S-Aminomethyldihydrolipoylprotein + 5,6,7,8-Tetrahydrofolate -> Dihydrolipolprotein + 5,10-Methylenetetrahydrofolate + Ammonium  (cytosol)
   Genes: ERR2221324.contigs.RAST.CDS.477 and unknown gene

5. glycine-cleavage complex, EC 1.8.1.4
   Dihydrolipolprotein + NAD+ -> H+ + Lipoylprotein + NADH  (cytosol)
   Genes: (ERR2221324.contigs.RAST.CDS.477 and unknown genes and ERR2221324.contigs.RAST.CDS.477 and unknown gene)

6. Glycine Hydroxymethyltransferase, Reversible, EC 2.1.2.1
   L-serine + 5,6,7,8-Tetrahydrofolate <-> Glycine + H2O + 5,10-Methylenetetrahydrofolate  (cytosol)
   Genes: ERR2221324.contigs.RAST.CDS.472

7. homoserine dehydrogenase (NADH), EC 1.1.1.3
   L-homoserine + NAD+ <-> L-Aspartate 4-semialdehyde + H+ + NADH  (cytosol)
   Genes: ERR2221324.contigs.RAST.CDS.2726

8. homoserine dehydrogenase (NADPH), EC 1.1.1.3
   L-homoserine + NADP+ <-> L-Aspartate 4-semialdehyde + H+ + NADPH  (cytosol)
   Genes: ERR2221324.contigs.RAST.CDS.2726

9. homoserine kinase, EC 2.7.1.39
   ATP + L-homoserine -> ADP + H+ + O-phosphonato-L-homoserine(2-)  (cytosol)
   Genes: ERR2221324.contigs.RAST.CDS.2724

10. Threonine Synthase, EC 4.2.3.1
   H2O + O-phosphonato-L-homoserine(2-) -> phosphate + L-threonine  (cytosol)
   Genes: ERR2221324.contigs.RAST.CDS.2725

11. L-threonine dehydrogenase, EC 1.1.1.103
   NAD+ + L-threonine -> L-2-amino-3-oxobutanoic acid + H+ + NADH  (cytosol)
   Genes: ERR2221324.contigs.RAST.CDS.1810

12. L-Threonine Deaminase, EC 4.3.1.19
   L-threonine -> 2-Oxobutanoate + Ammonium  (cytosol)
   Genes: ERR2221324.contigs.RAST.CDS.1101 or ERR2221324.contigs.RAST.CDS.1431

13. 3-Phospho-D-glycerateNAD+ 2-oxidoreductase, EC 1.1.1.95
   3-Phospho-D-glycerate + NAD+ <-> 3-phosphonatooxypyruvate(3-) + H+ + NADH  (cytosol)
   Genes: ERR2221324.contigs.RAST.CDS.2999 or ERR2221324.contigs.RAST.CDS.647 or ERR2221324.contigs.RAST.CDS.1338 or ERR2221324.contigs.RAST.CDS.2914 or ERR2221324.contigs.RAST.CDS.3298

14. Phosphoserine Transaminase, EC 2.6.1.52
   3-phosphonatooxypyruvate(3-) + L-glutamate -> 2-Oxoglutarate + O-Phospho-L-serine  (cytosol)
   Genes: ERR2221324.contigs.RAST.CDS.646

Subsystem: Glycine, serine, alanine, and threonine metabolism